Protoporphyrin-IX biosynthesis in Paramylibacter kogurei

Class: Porphyrin-containing compound metabolism. Proteins placed by automatic annotation (unreviewed entries).

Sub-pathway: 5-aminolevulinate from glycine
Step 1 of 1: 5-aminolevulinate synthase (EC 2.3.1.37). Genes: BFP76_07050 (A0A2G5K7R6)
  succinyl-CoA + glycine + H(+) = 5-aminolevulinate + CO2 + CoA [RHEA:12921]

Sub-pathway: coproporphyrinogen-III from 5-aminolevulinate
Step 1 of 4: porphobilinogen synthase (EC 4.2.1.24). Genes: BFP76_06175 (A0A2G5K5F8)
  2 5-aminolevulinate = porphobilinogen + 2 H2O + H(+) [RHEA:24064]
Step 2 of 4: hydroxymethylbilane synthase (EC 2.5.1.61). Genes: hemC (BFP76_13920, A0A2G5K940)
  4 porphobilinogen + H2O = hydroxymethylbilane + 4 NH4(+) [RHEA:13185]
Step 4 of 4: uroporphyrinogen decarboxylase (EC 4.1.1.37). Genes: hemE (BFP76_13915, A0A2G5K9E4)
  uroporphyrinogen III + 4 H(+) = coproporphyrinogen III + 4 CO2 [RHEA:19865]

Sub-pathway: protoporphyrinogen-IX from coproporphyrinogen-III (AdoMet route)
Step 1 of 1: coproporphyrinogen dehydrogenase (EC 1.3.98.3). Genes: BFP76_07640 (A0A2G5K7L6)
  coproporphyrinogen III + 2 S-adenosyl-L-methionine = protoporphyrinogen IX + 2 5'-deoxyadenosine + 2 L-methionine + 2 CO2 [RHEA:15425]

Sub-pathway: protoporphyrin-IX from protoporphyrinogen-IX
Step 1 of 1. Genes: BFP76_11765 (A0A2G5KAK7)
  protoporphyrinogen IX + 3 A = protoporphyrin IX + 3 AH2 [RHEA:62000]
